Organism: Anaerocolumna sedimenticola. Proteins placed by automatic annotation (unreviewed entries).

Member: phosphoenolpyruvate carboxykinase (GTP) (EC 4.1.1.32). Genes: pckG (Ana3638_13360, A0A6P1TQD8)
  oxaloacetate + GTP = phosphoenolpyruvate + GDP + CO2 [RHEA:10388]
Member: glucose-6-phosphate isomerase (EC 5.3.1.9). Genes: pgi (Ana3638_05055, A0A6P1TJJ9)
  alpha-D-glucose 6-phosphate = beta-D-fructose 6-phosphate [RHEA:11816]
Member: triose-phosphate isomerase (EC 5.3.1.1). Genes: Ana3638_00605 (A0A6P1THH5), tpiA (Ana3638_19765, A0A6P1TQV9)
  D-glyceraldehyde 3-phosphate = dihydroxyacetone phosphate [RHEA:18585]
Member: L-serine ammonia-lyase (EC 4.3.1.17). Genes: sdaAB (Ana3638_01200, A0A6P1TEJ4), sdaAB (Ana3638_14215, A0A6P1TQT6)
  L-serine = pyruvate + NH4(+) [RHEA:19169]

Pathway: gluconeogenesis (carbohydrate biosynthesis) in Anaerocolumna sedimenticola.
